Beta-carotene biosynthesis in Lasiodiplodia theobromae

Class: Carotenoid biosynthesis. Proteins placed by automatic annotation (unreviewed entries).

Member: lycopene beta-cyclase (EC 5.5.1.19). Genes: DBV05_g976 (A0A5N5DRG5)
  gamma-carotene = all-trans-beta-carotene [RHEA:32239]
  all-trans-lycopene = gamma-carotene [RHEA:32219]
